Aromatic Compound degradation in Gramella forsetii KT0803
Subsystem of EMBL GEMs Gramella forsetii KT0803, a genome-scale metabolic model of Gramella forsetii KT0803. It holds 3 reactions and 1 gene.
The model file names no subsystems; reactions are grouped by the subsystem or pathway that their identifiers have in BiGG, VMH, KEGG or MetaCyc, so a group may be only a fragment of its pathway.

1. 4-hydroxybenzoate--coenzyme A ligase (BCOALIG2), EC 6.2.1.27
   4-Hydroxybenzoate + ATP + CoA -> AMP + Diphosphate + 4 hydroxybenoyl CoA  (cytosol)

2. Succinyl:4-hydroxybenzoate CoA transferase (SUCBZT2)
   4-Hydroxybenzoate + Succinyl-CoA <-> Succinate + 4 hydroxybenoyl CoA  (cytosol)
   Genes: WP_011709311.1

3. Succinyl:benzoate CoA transferase (SUCBZT1)
   4 H+ + Succinyl-CoA + Benzoate <-> Succinate + Benzoyl-CoA  (cytosol)
   Genes: WP_011709311.1